Organism: Bacillus cereus ATCC 14579. Proteins placed by automatic annotation (unreviewed entries).

Sub-pathway: glutaryl-CoA from L-lysine
Step 6 of 6: dihydrolipoyllysine-residue succinyltransferase (EC 2.3.1.61). Genes: BC_1251 (Q81GF3)
  N(6)-[(R)-dihydrolipoyl]-L-lysyl-[protein] + succinyl-CoA = N(6)-[(R)-S(8)-succinyldihydrolipoyl]-L-lysyl-[protein] + CoA [RHEA:15213]

Pathway: L-lysine degradation via saccharopine pathway (amino-acid degradation) in Bacillus cereus ATCC 14579.
